Lipoprotein biosynthesis (signal peptide cleavage) in Brachybacterium nesterenkovii

Class: Protein modification. Proteins placed by automatic annotation (unreviewed entries).

Other members. Genes: lspA (FM110_06915, A0A1X6X084)
